Fatty acid beta-oxidation in Halococcus hamelinensis 100A6

Class: Lipid metabolism. Proteins placed by automatic annotation (unreviewed entries).

Other members. Genes: C447_15821 (M0LVX5)
